# Arginine biosynthesis - Rahnella bonaserana
KEGG pathway rbon00220
Organism: Rahnella bonaserana (Prokaryotes > Bacteria > Enterobacteria > Rahnella)
Genes are placed on KEGG's reference pathway by orthology. The organism may not use every step.
Class: Metabolism > Amino acid metabolism

Ornithine biosynthesis, glutamate => ornithine (module M00028, complete in this genome):
Step 1: L-Glutamate => N-Acetyl-L-glutamate. Acetyl-CoA + L-Glutamate <=> CoA + N-Acetyl-L-glutamate (R00259, EC 2.3.1.1). Catalysed by amino-acid N-acetyltransferase: argA (QNM34_04285).
Step 2: N-Acetyl-L-glutamate => N-Acetyl-L-glutamate 5-phosphate. ATP + N-Acetyl-L-glutamate <=> ADP + N-Acetyl-L-glutamate 5-phosphate (R02649, EC 2.7.2.8). Catalysed by acetylglutamate kinase: argB (QNM34_21865).
Step 3: N-Acetyl-L-glutamate 5-phosphate => N-Acetyl-L-glutamate 5-semialdehyde. N-Acetyl-L-glutamate 5-semialdehyde + Orthophosphate + NADP+ <=> N-Acetyl-L-glutamate 5-phosphate + NADPH + H+ (R03443, EC 1.2.1.38). Catalysed by N-acetyl-gamma-glutamyl-phosphate reductase: argC (QNM34_21870).
Step 4: N-Acetyl-L-glutamate 5-semialdehyde => N-Acetylornithine. N-Acetylornithine + 2-Oxoglutarate <=> N-Acetyl-L-glutamate 5-semialdehyde + L-Glutamate (R02283, EC 2.6.1.11). Catalysed by acetylornithine/N-succinyldiaminopimelate aminotransferase: QNM34_01335.
Step 5: N-Acetylornithine => L-Ornithine. N-Acetylornithine + H2O <=> Acetate + L-Ornithine (R00669, EC 3.5.1.16). Catalysed by acetylornithine deacetylase: argE (QNM34_13505), argE (QNM34_21875).

Arginine biosynthesis, ornithine => arginine (module M00844, complete in this genome):
Step 1: Carbamoyl phosphate + L-Ornithine => L-Citrulline. Carbamoyl phosphate + L-Ornithine <=> Orthophosphate + L-Citrulline (R01398, EC 2.1.3.3). Catalysed by ornithine carbamoyltransferase: argF (QNM34_19845), argF (QNM34_19870).
Step 2: L-Citrulline + L-Aspartate => N-(L-Arginino)succinate. ATP + L-Citrulline + L-Aspartate <=> AMP + Diphosphate + N-(L-Arginino)succinate (R01954, EC 6.3.4.5). Catalysed by argininosuccinate synthase: argG (QNM34_03965).
Step 3: N-(L-Arginino)succinate => L-Arginine + Fumarate. N-(L-Arginino)succinate <=> Fumarate + L-Arginine (R01086, EC 4.3.2.1). Catalysed by argininosuccinate lyase: argH (QNM34_21860).

Ornithine-ammonia cycle (module M00978, partly present):
Step 1: Ammonia => L-Glutamine. ATP + L-Glutamate + Ammonia <=> ADP + Orthophosphate + L-Glutamine (R00253, EC 6.3.1.2). Catalysed by glutamine synthetase: glnA (QNM34_22290).
Step 2: L-Glutamine => Carbamoyl phosphate. 2 ATP + L-Glutamine + HCO3- + H2O <=> 2 ADP + Orthophosphate + L-Glutamate + Carbamoyl phosphate (R00575, EC 6.3.5.5). Catalysed by carbamoyl-phosphate synthase large subunit: carB (QNM34_19185); carbamoyl-phosphate synthase small subunit: carA (QNM34_19190).
Step 3: Carbamoyl phosphate => L-Citrulline. Reaction R01398 (argF), as in step 1 of module M00844.
Step 4: L-Citrulline => N-(L-Arginino)succinate. Reaction R01954 (argG), as in step 2 of module M00844.
Step 5: N-(L-Arginino)succinate => L-Arginine. Reaction R01086 (argH), as in step 3 of module M00844.
Step 6: L-Arginine => CO2 + Ammonia. Reaction R13308. No gene is listed for this step.

Further reactions:
* N-Acetyl-L-citrulline => L-Citrulline. N-Acetyl-L-citrulline + H2O <=> Acetate + L-Citrulline (R09107, EC 3.5.1.16). Catalysed by acetylornithine deacetylase: argE.
* Ammonia <=> Carbamoyl phosphate. ATP + Ammonia + HCO3- <=> ADP + Carbamoyl phosphate + H2O (R00150, EC 2.7.2.2). Catalysed by carbamate kinase: arcC (QNM34_19865).
* L-Glutamate <=> Ammonia. L-Glutamate + NADP+ + H2O <=> 2-Oxoglutarate + Ammonia + NADPH + H+ (R00248, EC 1.4.1.4). Catalysed by glutamate dehydrogenase (NADP+): gdhA (QNM34_02665).
* L-Arginine <=> L-Citrulline. L-Arginine + H2O <=> L-Citrulline + Ammonia (R00552, EC 3.5.3.6). Catalysed by arginine deiminase: arcA (QNM34_19860).
* L-Glutamine => Ammonia. L-Glutamine + H2O <=> L-Glutamate + Ammonia (R00256, EC 3.5.1.2, 6.3.5.5). Catalysed by glutaminase: glsB (QNM34_18230); carbamoyl-phosphate synthase large subunit: carB; carbamoyl-phosphate synthase small subunit: carA.
* Urea <=> Urea-1-carboxylate. ATP + Urea + HCO3- <=> ADP + Orthophosphate + Urea-1-carboxylate (R00774, EC 6.3.4.6). Catalysed by urea/guanidine carboxylase: uca (QNM34_00340).
* Urea-1-carboxylate => CO2. Urea-1-carboxylate + H2O <=> 2 CO2 + 2 Ammonia (R00005, EC 3.5.1.54). Catalysed by allophanate hydrolase: atzF (QNM34_00345).
* 2-Oxoglutarate => L-Glutamate. L-Alanine + 2-Oxoglutarate <=> Pyruvate + L-Glutamate (R00258, EC 2.6.1.2). Catalysed by alanine-synthesizing transaminase: QNM34_06450.
* 2-Oxoglutarate => L-Glutamate. L-Aspartate + 2-Oxoglutarate <=> Oxaloacetate + L-Glutamate (R00355, EC 2.6.1.1). Catalysed by aspartate aminotransferase: QNM34_07625.

Modules complete in this genome:
* Ornithine biosynthesis, glutamate => ornithine (M00028)
* Arginine biosynthesis, ornithine => arginine (M00844)
